DNA replication in Paenibacillus solani

Class: Genetic information processing. Proteins placed by automatic annotation (unreviewed entries).

Member: ribonucleoside-diphosphate reductase (EC 1.17.4.1). Genes: AM231_23285 (A0A0M1N3Y9), AM231_23290 (A0A0M1N4H7)
  a 2'-deoxyribonucleoside 5'-diphosphate + [thioredoxin]-disulfide + H2O = a ribonucleoside 5'-diphosphate + [thioredoxin]-dithiol [RHEA:23252]
